Protein export - Bacillus cereus biovar anthracis CI
KEGG pathway bal03060
Organism: Bacillus cereus biovar anthracis CI (Prokaryotes > Bacteria > Bacilli > Bacillus)
Projected from a reference pathway through KEGG orthologs, so not all of it need apply to this organism.
Class: Genetic Information Processing > Folding, sorting and degradation

The protein export is the active transport of proteins from the cytoplasm to the exterior of the cell, or to the periplasmic compartment in Gram-negative bacteria. The sec dependent pathway is the general protein export system that transports newly synthesized proteins into or across the cell membrane. The translocation channel is formed from a conserved trimeric membrane protein complex, called the Sec61/SecY complex. The twin-arginine translocation (Tat) pathway is another protein transport system that transports folded proteins in bacteria, archaea, and chloroplasts. Many Tat systems comprise three functionally different membrane proteins, TatA, TatB, and TatC, but TatA and TatE seem to have overlapping functions, with TatA having by far the more important role.

## Genes
- secY1 (BACI_c01570): preprotein translocase SecY1 [K03076]
- secY2 (BACI_c26990): preprotein translocase SecY2 [K03076]
- secE (BACI_c01210): preprotein translocase, SecE subunit [K03073]
- BACI_c51130: hypothetical membrane protein [K03075]
- secDF (BACI_c43980): protein-export membrane protein, subunit D and subunit F [K12257]
- BACI_c44030: preprotein translocase, YajC subunit [K03210]
- spoIIIJ1 (BACI_c50310): OxaA-like protein precursor [K03217]
- spoIIIJ2 (BACI_c54920): stage III sporulation protein J [K03217]
- BACI_c09230: preprotein translocase, SecA subunit [K03070; EC 7.4.2.8]
- secA (BACI_c51750): translocase [K03070; EC 7.4.2.8]
- ftsY (BACI_c37970): signal recognition particle protein [K03106; EC 3.6.5.4]
- srp (BACI_c00250): signal recognition particle RNA [K01983]
- BACI_c37990: recognition particle-docking protein [K03110]
- arsA' (BACI_c03630): anion-transporting ATPase, N-terminal domain protein [K01551; EC 7.3.2.7, 7.3.-.-]
- tatA (BACI_c21990): sec-independent protein translocase protein [K03116]
- tatC (BACI_c22000): sec-independent protein translocase [K03118]
- sip (BACI_c04690): signal peptidase I [K03100; EC 3.4.21.89]
- sipT (BACI_c11680): signal peptidase I [K03100; EC 3.4.21.89]
- sipP (BACI_c30340): signal peptidase I [K03100; EC 3.4.21.89]
- sipU (BACI_c30470): signal peptidase I [K03100; EC 3.4.21.89]
- sipS (BACI_c37900): signal peptidase I S [K03100; EC 3.4.21.89]
- BACI_pCIXO200700: signal peptidase I [K03100; EC 3.4.21.89]
- BACI_c38480: lipoprotein signal peptidase [K03101; EC 3.4.23.36]
- sigW1 (BACI_c13120): signal peptidase I [K13280; EC 3.4.21.89]
